7,8-dihydroneopterin triphosphate biosynthesis in Motilibacter peucedani

Class: Cofactor biosynthesis. Proteins placed by automatic annotation (unreviewed entries).

Sub-pathway: 7,8-dihydroneopterin triphosphate from GTP
Step 1 of 1: GTP cyclohydrolase I (EC 3.5.4.16). Genes: folE (CLV35_1739, A0A420XPU3)
  GTP + H2O = 7,8-dihydroneopterin 3'-triphosphate + formate + H(+) [RHEA:17473]
